Organism: Pan troglodytes

Ligands in cell-cell communication lists:
PECAM1: listed by ConnectomeDB2025; inferred from the human pair; PMID 9551996

Receptor: CD38